RNA biosynthesis > organelle machinery > RNA polymerase activities > plastid-encoded RNA polymerase (PEP) complex > PEP assembly/activity regulation > regulatory factor (DG1)
Glycine max, MapMan bin assignment (MapMan store resource 533)

Identifier: 15.6.1.2.4.2
Parent bin: RNA biosynthesis > organelle machinery > RNA polymerase activities > plastid-encoded RNA polymerase (PEP) complex > PEP assembly/activity regulation

Genes assigned to this bin (2):
- LOC100801996 (pentatricopeptide repeat-containing protein At5g67570, chloroplastic)
- LOC102668682 (pentatricopeptide repeat-containing protein At5g67570, chloroplastic-like)
